Pathway: Teichoic acid biosynthesis - Roseovarius pelagicus
KEGG pathway rpel00552
Organism: Roseovarius pelagicus (Prokaryotes > Bacteria > Alphaproteobacteria > Roseovarius)
Projected from a reference pathway through KEGG orthologs, so not all of it need apply to this organism.
Class: Metabolism > Glycan biosynthesis and metabolism

Teichoic acids (TAs) are a class of cell surface glycopolymers found in the cell wall of Gram-positive bacteria. They are anionic polymers consisting of glycerol phosphate (GroP) or ribitol phosphate (RboP) repeat units linked by phosphodiester bonds. There are two types of teichoic acids: wall teichoic acid (WTA), which is attached to peptidoglycan by a disaccharide linkage unit, and lipoteichoic acid (LTA), which is attached to the plasma membrane by the Glc-DAG anchor. The repat units of both WTA and LTA may further be modified by glycosyl residues and/or D-alanine esters, generating structural variations.

Reactions
* di-trans,poly-cis-Undecaprenyl diphosphate => di-trans,poly-cis-Undecaprenyl phosphate. di-trans,poly-cis-Undecaprenyl diphosphate + H2O <=> di-trans,poly-cis-Undecaprenyl phosphate + Orthophosphate (R05627, EC 3.6.1.27). Catalysed by undecaprenyl-diphosphatase: N7U68_11675.
* UDP-N-acetyl-alpha-D-glucosamine => UDP-2-acetamido-4-dehydro-2,6-dideoxyglucose. UDP-N-acetyl-alpha-D-glucosamine <=> UDP-2-acetamido-4-dehydro-2,6-dideoxyglucose + H2O (R10266, EC 4.2.1.135). Catalysed by UDP-N-acetylglucosamine 4,6-dehydratase: N7U68_16665.
